# Cell cycle organisation > mitosis and meiosis > metaphase to anaphase transition > Anaphase-Promoting Complex/Cyclosome (APC/C)-dependent ubiquitination > activator protein (FZR)

Organism: Olea europaea
Source: MapMan bin assignment (PLAZA 5.0)

Genes assigned to this bin (3):
- Oeu059048.1
- Oeu016530.1
- Oeu048764.1

Identifier: 13.3.3.1.3
Parent bin: Cell cycle organisation > mitosis and meiosis > metaphase to anaphase transition > Anaphase-Promoting Complex/Cyclosome (APC/C)-dependent ubiquitination
